Purine nucleoside salvage in Nocardiopsis composta

Class: Purine metabolism. Proteins placed by automatic annotation (unreviewed entries).

Member: purine-nucleoside phosphorylase (EC 2.4.2.1). Genes: HDA36_002337 (A0A7W8QKR4), HDA36_003026 (A0A7W8VE50)
  a purine 2'-deoxy-D-ribonucleoside + phosphate = a purine nucleobase + 2-deoxy-alpha-D-ribose 1-phosphate [RHEA:36431]
